A KEGG organism pathway
Organism: Amycolatopsis bartoniae (Prokaryotes > Bacteria > Actinomycetota > Amycolatopsis)
Derived from the reference map by orthology, which does not show that the pathway is active here.

[Reaction sequence 1]
1) Pyruvate + Thiamin diphosphate => 2-(alpha-Hydroxyethyl)thiamine diphosphate. Pyruvate + Thiamin diphosphate <=> 2-(alpha-Hydroxyethyl)thiamine diphosphate + CO2 (R00014, EC 1.2.4.1). Catalysed by pyruvate dehydrogenase E1 component subunit alpha: AMYBAR_002937; pyruvate dehydrogenase E1 component: aceE (AMYBAR_005930).
2) 2-(alpha-Hydroxyethyl)thiamine diphosphate + Enzyme N6-(lipoyl)lysine <=> [Dihydrolipoyllysine-residue acetyltransferase] S-acetyldihydrolipoyllysine + Thiamin diphosphate (R03270, EC 1.2.4.1). Catalysed by pyruvate dehydrogenase E1 component subunit alpha: AMYBAR_002937; pyruvate dehydrogenase E1 component: aceE.
3) [Dihydrolipoyllysine-residue acetyltransferase] S-acetyldihydrolipoyllysine => Acetyl-CoA + Enzyme N6-(dihydrolipoyl)lysine. Acetyl-CoA + Enzyme N6-(dihydrolipoyl)lysine <=> CoA + [Dihydrolipoyllysine-residue acetyltransferase] S-acetyldihydrolipoyllysine (R02569, EC 2.3.1.12). Catalysed by pyruvate dehydrogenase E2 component (dihydrolipoyllysine-residue acetyltransferase): sucB (AMYBAR_005875).
Alternative to steps 1-3: Pyruvate => Acetyl-CoA. Pyruvate + CoA + NAD+ <=> Acetyl-CoA + CO2 + NADH + H+ (R00209, EC 1.2.1.104). Catalysed by pyruvate dehydrogenase E1 component subunit alpha: AMYBAR_002937; pyruvate dehydrogenase E1 component: aceE; dihydrolipoyl dehydrogenase: lpdA (AMYBAR_005874), lpdA (AMYBAR_005973); pyruvate dehydrogenase E2 component (dihydrolipoyllysine-residue acetyltransferase): sucB.
4) Enzyme N6-(dihydrolipoyl)lysine <=> Enzyme N6-(lipoyl)lysine. Enzyme N6-(dihydrolipoyl)lysine + NAD+ <=> Enzyme N6-(lipoyl)lysine + NADH + H+ (R07618, EC 1.8.1.4). Catalysed by dihydrolipoyl dehydrogenase: lpdA.

[Reaction sequence 2]
1) Octanoyl-[acp] => [Lipoyl-carrier protein E2]-N6-octanoyl-L-lysine. Octanoyl-[acp] + Lipoyl-carrier protein E2 <=> [Lipoyl-carrier protein E2]-N6-octanoyl-L-lysine + Acyl-carrier protein (R12427, EC 2.3.1.181). Catalysed by lipoyl(octanoyl) transferase: lipB (AMYBAR_005878).
2) [Lipoyl-carrier protein E2]-N6-octanoyl-L-lysine => Enzyme N6-(dihydrolipoyl)lysine. [Lipoyl-carrier protein E2]-N6-octanoyl-L-lysine + [Fe-S] cluster scaffold protein carrying a [4Fe-4S]2+ cluster + 2 S-Adenosyl-L-methionine + 2 Reduced [2Fe-2S] ferredoxin + 8 H+ <=> Enzyme N6-(dihydrolipoyl)lysine + [Fe-S] cluster scaffold protein + 2 Hydrogen sulfide + 4 Fe2+ + 2 L-Methionine + 2 5'-Deoxyadenosine + 2 Oxidized [2Fe-2S] ferredoxin (R12423, EC 2.8.1.8). Catalysed by lipoyl synthase: lipA (AMYBAR_005883).
3) From the substrate of step 1: Octanoyl-[acp] => [Glycine cleavage system H]-N6-octanoyl-L-lysine. Octanoyl-[acp] + Glycine cleavage system H <=> [Glycine cleavage system H]-N6-octanoyl-L-lysine + Acyl-carrier protein (R12428, EC 2.3.1.181). Catalysed by lipoyl(octanoyl) transferase: lipB.
4) [Glycine cleavage system H]-N6-octanoyl-L-lysine => Dihydrolipoylprotein. [Glycine cleavage system H]-N6-octanoyl-L-lysine + [Fe-S] cluster scaffold protein carrying a [4Fe-4S]2+ cluster + 2 S-Adenosyl-L-methionine + 2 Reduced [2Fe-2S] ferredoxin + 8 H+ <=> Dihydrolipoylprotein + [Fe-S] cluster scaffold protein + 2 Hydrogen sulfide + 4 Fe2+ + 2 L-Methionine + 2 5'-Deoxyadenosine + 2 Oxidized [2Fe-2S] ferredoxin (R12424, EC 2.8.1.8). Catalysed by lipoyl synthase: lipA.

[Reaction sequence 3]
1) Glycine + Lipoylprotein <=> [Protein]-S8-aminomethyldihydrolipoyllysine + CO2 (R03425, EC 1.4.4.2). Catalysed by glycine cleavage system P protein (glycine dehydrogenase): gcvP (AMYBAR_005993).
2) [Protein]-S8-aminomethyldihydrolipoyllysine + Tetrahydrofolate <=> Dihydrolipoylprotein + 5,10-Methylenetetrahydrofolate + Ammonia (R04125, EC 2.1.2.10). Catalysed by glycine cleavage system T protein (aminomethyltransferase): gcvT (AMYBAR_005992).
3) Dihydrolipoylprotein <=> Lipoylprotein. Dihydrolipoylprotein + NAD+ <=> Lipoylprotein + NADH + H+ (R03815, EC 1.8.1.4). Catalysed by dihydrolipoyl dehydrogenase: lpdA.
4) From the substrate of step 2: Glycine + Tetrahydrofolate => Ammonia + 5,10-Methylenetetrahydrofolate. Glycine + Tetrahydrofolate + NAD+ <=> 5,10-Methylenetetrahydrofolate + Ammonia + CO2 + NADH + H+ (R01221, EC 1.4.1.27). Catalysed by glycine cleavage system P protein (glycine dehydrogenase): gcvP; dihydrolipoyl dehydrogenase: lpdA; glycine cleavage system T protein (aminomethyltransferase): gcvT; glycine cleavage system H protein: gcvH (AMYBAR_002796).

[Further reactions]
Links Enzyme N6-(dihydrolipoyl)lysine + 2-Methylpropanoyl-CoA and [Dihydrolipoyllysine-residue (2-methylpropanoyl)transferase] S-(2-methylpropanoyl)dihydrolipoyllysine. 2-Methylpropanoyl-CoA + Enzyme N6-(dihydrolipoyl)lysine <=> CoA + [Dihydrolipoyllysine-residue (2-methylpropanoyl)transferase] S-(2-methylpropanoyl)dihydrolipoyllysine (R02662, EC 2.3.1.168). Catalysed by 2-oxoisovalerate dehydrogenase E2 component (dihydrolipoyl transacylase): AMYBAR_000097.
Links Enzyme N6-(dihydrolipoyl)lysine + (S)-2-Methylbutanoyl-CoA and [Dihydrolipoyllysine-residue (2-methylpropanoyl)transferase] S-(2-methylbutanoyl)dihydrolipoyllysine. (S)-2-Methylbutanoyl-CoA + Enzyme N6-(dihydrolipoyl)lysine <=> CoA + [Dihydrolipoyllysine-residue (2-methylpropanoyl)transferase] S-(2-methylbutanoyl)dihydrolipoyllysine (R03174, EC 2.3.1.168). Catalysed by 2-oxoisovalerate dehydrogenase E2 component (dihydrolipoyl transacylase): AMYBAR_000097.
Links Enzyme N6-(dihydrolipoyl)lysine + 3-Methylbutanoyl-CoA and [Dihydrolipoyllysine-residue (2-methylpropanoyl)transferase] S-(3-methylbutanoyl)dihydrolipoyllysine. 3-Methylbutanoyl-CoA + Enzyme N6-(dihydrolipoyl)lysine <=> CoA + [Dihydrolipoyllysine-residue (2-methylpropanoyl)transferase] S-(3-methylbutanoyl)dihydrolipoyllysine (R04097, EC 2.3.1.168). Catalysed by 2-oxoisovalerate dehydrogenase E2 component (dihydrolipoyl transacylase): AMYBAR_000097.
2-Oxoglutarate + Thiamin diphosphate => 3-Carboxy-1-hydroxypropyl-ThPP. 2-Oxoglutarate + Thiamin diphosphate <=> 3-Carboxy-1-hydroxypropyl-ThPP + CO2 (R00621, EC 1.2.4.2). Catalysed by multifunctional 2-oxoglutarate metabolism enzyme: AMYBAR_006314.
3-Carboxy-1-hydroxypropyl-ThPP + Enzyme N6-(lipoyl)lysine <=> [Dihydrolipoyllysine-residue succinyltransferase] S-succinyldihydrolipoyllysine + Thiamin diphosphate (R03316, EC 1.2.4.2). Catalysed by multifunctional 2-oxoglutarate metabolism enzyme: AMYBAR_006314.
Links Thiamin diphosphate + 3-Methyl-2-oxobutanoic acid and 2-Methyl-1-hydroxypropyl-ThPP. 3-Methyl-2-oxobutanoic acid + Thiamin diphosphate <=> 2-Methyl-1-hydroxypropyl-ThPP + CO2 (R07599, EC 1.2.4.4). Catalysed by 2-oxoisovalerate dehydrogenase E1 component subunit alpha: pdhA (AMYBAR_000099), AMYBAR_006635; 2-oxoisovalerate dehydrogenase E1 component subunit beta: AMYBAR_000098, AMYBAR_006636; 2-oxoisovalerate dehydrogenase E1 component: AMYBAR_005010.
Links 2-Methyl-1-hydroxypropyl-ThPP + Enzyme N6-(lipoyl)lysine and Thiamin diphosphate + [Dihydrolipoyllysine-residue (2-methylpropanoyl)transferase] S-(2-methylpropanoyl)dihydrolipoyllysine. 2-Methyl-1-hydroxypropyl-ThPP + Enzyme N6-(lipoyl)lysine <=> [Dihydrolipoyllysine-residue (2-methylpropanoyl)transferase] S-(2-methylpropanoyl)dihydrolipoyllysine + Thiamin diphosphate (R07600, EC 1.2.4.4). Catalysed by 2-oxoisovalerate dehydrogenase E1 component subunit alpha: pdhA, AMYBAR_006635; 2-oxoisovalerate dehydrogenase E1 component subunit beta: AMYBAR_000098, AMYBAR_006636; 2-oxoisovalerate dehydrogenase E1 component: AMYBAR_005010.
Links Thiamin diphosphate + 4-Methyl-2-oxopentanoate and 3-Methyl-1-hydroxybutyl-ThPP. 4-Methyl-2-oxopentanoate + Thiamin diphosphate <=> 3-Methyl-1-hydroxybutyl-ThPP + CO2 (R07601, EC 1.2.4.4). Catalysed by 2-oxoisovalerate dehydrogenase E1 component subunit alpha: pdhA, AMYBAR_006635; 2-oxoisovalerate dehydrogenase E1 component subunit beta: AMYBAR_000098, AMYBAR_006636; 2-oxoisovalerate dehydrogenase E1 component: AMYBAR_005010.
Links 3-Methyl-1-hydroxybutyl-ThPP + Enzyme N6-(lipoyl)lysine and Thiamin diphosphate + [Dihydrolipoyllysine-residue (2-methylpropanoyl)transferase] S-(3-methylbutanoyl)dihydrolipoyllysine. 3-Methyl-1-hydroxybutyl-ThPP + Enzyme N6-(lipoyl)lysine <=> [Dihydrolipoyllysine-residue (2-methylpropanoyl)transferase] S-(3-methylbutanoyl)dihydrolipoyllysine + Thiamin diphosphate (R07602, EC 1.2.4.4). Catalysed by 2-oxoisovalerate dehydrogenase E1 component subunit alpha: pdhA, AMYBAR_006635; 2-oxoisovalerate dehydrogenase E1 component subunit beta: AMYBAR_000098, AMYBAR_006636; 2-oxoisovalerate dehydrogenase E1 component: AMYBAR_005010.
Links Thiamin diphosphate + (S)-3-Methyl-2-oxopentanoic acid and 2-Methyl-1-hydroxybutyl-ThPP. (S)-3-Methyl-2-oxopentanoic acid + Thiamin diphosphate <=> 2-Methyl-1-hydroxybutyl-ThPP + CO2 (R07603, EC 1.2.4.4). Catalysed by 2-oxoisovalerate dehydrogenase E1 component subunit alpha: pdhA, AMYBAR_006635; 2-oxoisovalerate dehydrogenase E1 component subunit beta: AMYBAR_000098, AMYBAR_006636; 2-oxoisovalerate dehydrogenase E1 component: AMYBAR_005010.
Links 2-Methyl-1-hydroxybutyl-ThPP + Enzyme N6-(lipoyl)lysine and Thiamin diphosphate + [Dihydrolipoyllysine-residue (2-methylpropanoyl)transferase] S-(2-methylbutanoyl)dihydrolipoyllysine. 2-Methyl-1-hydroxybutyl-ThPP + Enzyme N6-(lipoyl)lysine <=> [Dihydrolipoyllysine-residue (2-methylpropanoyl)transferase] S-(2-methylbutanoyl)dihydrolipoyllysine + Thiamin diphosphate (R07604, EC 1.2.4.4). Catalysed by 2-oxoisovalerate dehydrogenase E1 component subunit alpha: pdhA, AMYBAR_006635; 2-oxoisovalerate dehydrogenase E1 component subunit beta: AMYBAR_000098, AMYBAR_006636; 2-oxoisovalerate dehydrogenase E1 component: AMYBAR_005010.
[Dihydrolipoyllysine-residue succinyltransferase] S-succinyldihydrolipoyllysine => Succinyl-CoA + Enzyme N6-(dihydrolipoyl)lysine. Succinyl-CoA + Enzyme N6-(dihydrolipoyl)lysine <=> CoA + [Dihydrolipoyllysine-residue succinyltransferase] S-succinyldihydrolipoyllysine (R02570, EC 2.3.1.61). Catalysed by multifunctional 2-oxoglutarate metabolism enzyme: AMYBAR_006314.

This pathway is Lipoic acid metabolism - Amycolatopsis bartoniae.
KEGG pathway abar00785
Class: Metabolism > Metabolism of cofactors and vitamins

[Modules complete in this genome]
Glycine cleavage system (M00621)
Pyruvate oxidation, pyruvate => acetyl-CoA (M00307)
Lipoic acid biosynthesis, plants and bacteria, octanoyl-ACP => dihydrolipoyl-E2/H (M00881)
